Cell wall organisation > pectin > modification and degradation > pectin acetylation
Beta vulgaris subsp. vulgaris, MapMan bin assignment (MapMan store resource 534)

Identifier: 21.3.5.4
Parent bin: Cell wall organisation > pectin > modification and degradation
Child terms with annotated genes: Cell wall organisation > pectin > modification and degradation > pectin acetylation > polysaccharide O-acetyltransferase (PMR5) (1); Cell wall organisation > pectin > modification and degradation > pectin acetylation > polysaccharide O-acetyltransferase (TBR) (8); Cell wall organisation > pectin > modification and degradation > pectin acetylation > pectin acetylesterase (PAE) (6)

Cell wall organisation > pectin > modification and degradation > pectin acetylation > polysaccharide O-acetyltransferase (PMR5) (1):
- bv7_171900_afka

Cell wall organisation > pectin > modification and degradation > pectin acetylation > polysaccharide O-acetyltransferase (TBR) (8):
bv3_069740_pesm, bv6_148510_uguf, bv3_047970_syze, bv3_047980_ftmn, bv4_071550_uaya, bv3_059990_txfh, bv5_121840_jrsc, bv8_190140_tmcn

Cell wall organisation > pectin > modification and degradation > pectin acetylation > pectin acetylesterase (PAE) (6):
- bv5_126790_yejk
- bv3_070520_rrgt
- bv5_098360_owsf
- bv5_108510_yagc
- bv3_055260_mdpj
- bv4_079230_nedr
